AGORA2 Lactobacillus zeae DSM 20178 KCTC 3804: Methionine and cysteine metabolism
Organism: Lactobacillus zeae DSM 20178 KCTC 3804
14 reactions and 12 genes.
Reactions are grouped by the subsystem they have in other AGORA2 strains.

1. Methyltransferase (5MTHCYST), EC 2.1.1.-
   5 Methyltetrahydropteroyltri L glutamate + S-Adenosyl-L-homocysteine + H+ ⇌ S-Adenosyl-L-methionine + Tetrahydropteroyltri L glutamate  (cytoplasm)
   Genes: FD51_RS13505
   MetaNetX MNXR29256

2. S-adenosylhomocysteine nucleosidase reversible (AHCYSNS_r), EC 3.2.2.9
   S-Adenosyl-L-homocysteine + H2O ⇌ Adenine + S-Ribosyl-L-homocysteine  (cytoplasm)
   Genes: FD51_RS02030 and FD51_RS02030
   MetaNetX MNXR579

3. S-ribosylhomocysteine cleavage enzyme (RHCCE), EC 4.4.1.21
   S-Ribosyl-L-homocysteine → 4,5-dihydroxy-2,3-pentanedione + L-homocysteine  (cytoplasm)
   Genes: FD51_RS05860
   MetaNetX MNXR4623

4. 5 methyltetrahydropteroyltriglutamate homocysteine S methyltransferase (MTHPTGHM), EC 2.1.1.14
   5 Methyltetrahydropteroyltri L glutamate + L-homocysteine → L-methionine + Tetrahydropteroyltri L glutamate  (cytoplasm)
   Genes: FD51_RS13505
   MetaNetX MNXR7613

5. Methionine Adenosyltransferase (METAT), EC 2.5.1.6
   ATP + H2O + L-methionine → S-Adenosyl-L-methionine + phosphate + Diphosphate  (cytoplasm)
   Genes: FD51_RS10260
   Rhea 21083; KEGG R00177; MetaNetX MNXR101407

6. L-methionine-S-oxide reductase, reversible (METSOXR1r), EC 1.8.4.13, 1.8.4.14
   L-Methionine Sulfoxide + Reduced thioredoxin ⇌ H2O + L-methionine + Oxidized thioredoxin  (cytoplasm)
   Genes: FD51_RS01560
   MetaNetX MNXR83306

7. cysteine synthase (Thiosulfate) (CYSS3r), EC 2.5.1.47
   O-Acetyl-L-serine + Reduced thioredoxin + thiosulfate(2-) ⇌ Acetate + L-cysteine + H+ + Sulfite + Oxidized thioredoxin  (cytoplasm)
   Genes: FD51_RS11600
   MetaNetX MNXR82091

8. Cysteine Desulfhydrase (CYSDS), EC 4.4.1.1
   L-cysteine + H2O → Hydrogen sulfide + Ammonium + Pyruvate  (cytoplasm)
   Genes: FD51_RS13420 or FD51_RS10335
   MetaNetX MNXR82085

9. cysteine synthase (CYSS), EC 2.5.1.47
   O-Acetyl-L-serine + Hydrogen sulfide → Acetate + L-cysteine + H+  (cytoplasm)
   Genes: FD51_RS11600
   MetaNetX MNXR30965

10. Cystathionine G-Lyase (CYSTGL), EC 4.4.1.1
   L-cystathionine + H2O → 2-Oxobutanoate + L-cysteine + Ammonium  (cytoplasm)
   Genes: FD51_RS13420
   Rhea 14008; KEGG R01001; MetaNetX MNXR97012

11. cystathionine b-lyase (CYSTL), EC 4.4.1.8
   L-cystathionine + H2O → L-homocysteine + Ammonium + Pyruvate  (cytoplasm)
   Genes: FD51_RS10335
   MetaNetX MNXR93712

12. homoserine O-succinyltransferase (HSST), EC 2.3.1.46
   L-homoserine + Succinyl-CoA → CoA + O-Succinyl-L-homoserine  (cytoplasm)
   Genes: FD51_RS11605
   MetaNetX MNXR3051

13. 2-keto-4-methylthiobutyrate transamination (UNK3), EC 2.6.1.5, 2.6.1.57
   2-keto-4-methylthiobutyrate + L-glutamate → 2-Oxoglutarate + L-methionine  (cytoplasm)
   Genes: FD51_RS03040
   KEGG R07396; MetaNetX MNXR95923

14. L-Serine Ammonia-Lyase Ec:4.3.1.17 (r0060)
   L-serine → Ammonium + Pyruvate  (cytoplasm)
   Genes: FD51_RS06865 and FD51_RS06870
   MetaNetX MNXR84190